Purine biosynthesis in Methylobacillus flagellatus KT

Genome GCF_000013705.1 (Betaproteobacteria); 16 of 20 orthologous groups present.

- PurF, Glutamine phosphoribosylpyrophosphate amidotransferase (COG0034; EC 2.4.2.14): MFLA_RS08665 (WP_011479914.1, 511 aa)
  5-phospho-beta-D-ribosylamine + L-glutamate + diphosphate = 5-phospho-alpha-D-ribose 1-diphosphate + L-glutamine + H2O
- PurD, Phosphoribosylamine-glycine ligase (COG0151; EC 6.3.4.13): MFLA_RS01790 (WP_011478716.1, 422 aa)
  5-phospho-beta-D-ribosylamine + glycine + ATP = N(1)-(5-phospho-beta-D-ribosyl)glycinamide + ADP + phosphate + H(+)
- PurT, Formate-dependent phosphoribosylglycinamide formyltransferase (COG0027; EC 2.1.2.-): MFLA_RS06420 (WP_011479477.1, 400 aa)
- PurU, Formyltetrahydrofolate hydrolase (COG0788; EC 3.5.1.10): MFLA_RS12425 (WP_048811993.1, 284 aa)
  (6R)-10-formyltetrahydrofolate + H2O = (6S)-5,6,7,8-tetrahydrofolate + formate + H(+)
- PurL1, Phosphoribosylformylglycinamidine (FGAM) synthase, synthetase domain (COG0046; EC 6.3.5.3): MFLA_RS04550 (WP_011479252.1, 1297 aa)
  N(2)-formyl-N(1)-(5-phospho-beta-D-ribosyl)glycinamide + L-glutamine + ATP + H2O = 2-formamido-N(1)-(5-O-phospho-beta-D-ribosyl)acetamidine + L-glutamate + ADP + phosphate + H(+)
- PurL2, Phosphoribosylformylglycinamidine (FGAM) synthase, glutamine amidotransferase domain (COG0047; EC 6.3.5.3): MFLA_RS04550 (WP_011479252.1, 1297 aa)
  N(2)-formyl-N(1)-(5-phospho-beta-D-ribosyl)glycinamide + L-glutamine + ATP + H2O = 2-formamido-N(1)-(5-O-phospho-beta-D-ribosyl)acetamidine + L-glutamate + ADP + phosphate + H(+)
- PurM, Phosphoribosylaminoimidazole (AIR) synthetase (COG0150; EC 6.3.3.1): MFLA_RS01065 (WP_011478573.1, 346 aa)
  2-formamido-N(1)-(5-O-phospho-beta-D-ribosyl)acetamidine + ATP = 5-amino-1-(5-phospho-beta-D-ribosyl)imidazole + ADP + phosphate + H(+)
- PurK, Phosphoribosylaminoimidazole carboxylase (NCAIR synthetase) (COG0026; EC 6.3.4.18): MFLA_RS11320 (WP_011480435.1, 380 aa)
  5-amino-1-(5-phospho-beta-D-ribosyl)imidazole + hydrogencarbonate + ATP = 5-carboxyamino-1-(5-phospho-D-ribosyl)imidazole + ADP + phosphate + 2 H(+)
- PurE, Phosphoribosylcarboxyaminoimidazole (NCAIR) mutase (COG0041; EC 5.4.99.18): MFLA_RS11325 (WP_011480436.1, 164 aa)
  5-carboxyamino-1-(5-phospho-D-ribosyl)imidazole + H(+) = 5-amino-1-(5-phospho-D-ribosyl)imidazole-4-carboxylate
- PurC, Phosphoribosylaminoimidazole-succinocarboxamide (SAICAR) synthase (COG0152; EC 6.3.2.6): MFLA_RS11455 (WP_011480463.1, 297 aa)
  5-amino-1-(5-phospho-D-ribosyl)imidazole-4-carboxylate + L-aspartate + ATP = (2S)-2-[5-amino-1-(5-phospho-beta-D-ribosyl)imidazole-4-carboxamido]succinate + ADP + phosphate + 2 H(+)
- PurB, Adenylosuccinate lyase (COG0015; EC 4.3.2.2): MFLA_RS09305 (WP_011480040.1, 456 aa)
  (1) N(6)-(1,2-dicarboxyethyl)-AMP = fumarate + AMP. (2) (2S)-2-[5-amino-1-(5-phospho-beta-D-ribosyl)imidazole-4-carboxamido]succinate = 5-amino-1-(5-phospho-beta-D-ribosyl)imidazole-4-carboxamide + fumarate
- PurH, Phosphoribosylaminoimidazolecarboxamide formyltransferase (AICAR transformylase) (COG0138; EC 2.1.2.3): MFLA_RS01795 (WP_011478717.1, 528 aa)
  (6R)-10-formyltetrahydrofolate + 5-amino-1-(5-phospho-beta-D-ribosyl)imidazole-4-carboxamide = 5-formamido-1-(5-phospho-D-ribosyl)imidazole-4-carboxamide + (6S)-5,6,7,8-tetrahydrofolate
- PurA, Adenylosuccinate synthase (COG0104; EC 6.3.4.4): MFLA_RS08115 (WP_011479805.1, 440 aa)
  IMP + L-aspartate + GTP = N(6)-(1,2-dicarboxyethyl)-AMP + GDP + phosphate + 2 H(+)
- GuaB, IMP dehydrogenase/GMP reductase (COG0516; EC 1.1.1.205): MFLA_RS05840 (WP_011479363.1, 486 aa)
  IMP + NAD(+) + H2O = XMP + NADH + H(+)
- GuaA1, GMP synthase, glutamine amidotransferase domain (COG0518; EC 6.3.5.2): MFLA_RS02250 (WP_229407122.1, 237 aa), MFLA_RS05830 (WP_011479361.1, 526 aa), MFLA_RS06660 (WP_011479524.1, 232 aa)
  XMP + L-glutamine + ATP + H2O = GMP + L-glutamate + AMP + diphosphate + 2 H(+)
- GuaA2, GMP synthase, PP-ATPase domain/subunit (COG0519; EC 6.3.5.2): MFLA_RS05830 (WP_011479361.1, 526 aa)
  XMP + L-glutamine + ATP + H2O = GMP + L-glutamate + AMP + diphosphate + 2 H(+)
Not found in this genome: PurN (COG0299), PurS (COG1828), PurP (COG1759), PurO (COG3363)
